7,8-dihydroneopterin triphosphate biosynthesis in Brumimicrobium oceani

Class: Cofactor biosynthesis. Proteins placed by automatic annotation (unreviewed entries).

Sub-pathway: 7,8-dihydroneopterin triphosphate from GTP
Step 1 of 1: GTP cyclohydrolase I (EC 3.5.4.16). Genes: folE (DIT68_04585, A0A2U2XFE2)
  GTP + H2O = 7,8-dihydroneopterin 3'-triphosphate + formate + H(+) [RHEA:17473]
